Organism: Ananas comosus
Source: MapMan bin assignment (PLAZA 5.0)

Methyltransferase (2):
Aco004520, LOC109726851

MapMan bin: Protein homeostasis > protein repair
Identifier: 19.5
Parent bin: Protein homeostasis
Child terms with annotated genes: Protein homeostasis > protein repair > protein-L-isoaspartate methyltransferase (2)
